One subsystem of iMM1865 (Mouse-GEM), a genome-scale metabolic model of Mus musculus: 2652 reactions and 291 genes (part 14 of 14).

2507. Alpha-Tocopherol (Vit. E) transport
   (+)-Alpha-Tocopherol [extracellular] → (+)-Alpha-Tocopherol [cytoplasm]
   Genes: Scarb1 and Npc1l1

2508. Glycerol transport via channel
   Glycerol [cytoplasm] ⇌ Glycerol [extracellular]

2509. Water And Glycerol Transport by Aqp
   H2O [extracellular] + Glycerol [extracellular] ⇌ H2O [cytoplasm] + Glycerol [cytoplasm]
   Genes: Aqp3 or Aqp7 or Aqp9

2510. Vitamin Transport by ABCa4
   H2O [cytoplasm] + ATP [cytoplasm] + Retinal [extracellular] → ADP [cytoplasm] + H+ [cytoplasm] + Orthophosphate [cytoplasm] + Retinal [cytoplasm]
   Genes: Abca4

2511. Transport of Retinal
   Retinal [cytoplasm] ⇌ Retinal [extracellular]

2512. Transport of O-Acetylcarnitine
   Sodium [cytoplasm] + O-Acetylcarnitine [cytoplasm] ⇌ Sodium [extracellular] + O-Acetylcarnitine [extracellular]
   Genes: Slc22a5

2513. Transport of Acetyl Carnitine
   O-Acetylcarnitine [extracellular] ⇌ O-Acetylcarnitine [cytoplasm]

2514. Transport of 6Z,9Z-Octadecadienoylcarnitine
   Sodium [cytoplasm] + 6Z,9Z-Octadecadienoylcarnitine [cytoplasm] → Sodium [extracellular] + 6Z,9Z-Octadecadienoylcarnitine [extracellular]
   Genes: Slc22a5

2515. Transport of 6Z,9Z-Octadecadienoylcarnitine
   6Z,9Z-Octadecadienoylcarnitine [extracellular] ⇌ 6Z,9Z-Octadecadienoylcarnitine [cytoplasm]

2516. Transport of L-Oleoylcarnitine
   Sodium [cytoplasm] + L-Oleoylcarnitine [cytoplasm] → Sodium [extracellular] + L-Oleoylcarnitine [extracellular]
   Genes: Slc22a5

2517. Transport of L-Oleoylcarnitine
   L-Oleoylcarnitine [extracellular] ⇌ L-Oleoylcarnitine [cytoplasm]

2518. Transport of O-Octadecanoyl-R-Carnitine
   Sodium [cytoplasm] + O-Octadecanoyl-R-Carnitine [cytoplasm] → Sodium [extracellular] + O-Octadecanoyl-R-Carnitine [extracellular]
   Genes: Slc22a5

2519. Transport of O-Octadecanoyl-R-Carnitine
   O-Octadecanoyl-R-Carnitine [extracellular] ⇌ O-Octadecanoyl-R-Carnitine [cytoplasm]

2520. Transport of L-Palmitoylcarnitine
   Sodium [cytoplasm] + L-Palmitoylcarnitine [cytoplasm] → Sodium [extracellular] + L-Palmitoylcarnitine [extracellular]
   Genes: Slc22a5

2521. Transport of L-Palmitoylcarnitine
   L-Palmitoylcarnitine [extracellular] ⇌ L-Palmitoylcarnitine [cytoplasm]

2522. Transport of Palmitoleoyl-Carnitine
   Sodium [cytoplasm] + Palmitoleoyl-Carnitine [cytoplasm] → Sodium [extracellular] + Palmitoleoyl-Carnitine [extracellular]
   Genes: Slc22a5

2523. Transport of Palmitoleoyl-Carnitine
   Palmitoleoyl-Carnitine [extracellular] ⇌ Palmitoleoyl-Carnitine [cytoplasm]

2524. Transport of 12-Hydroperoxyeicosa-5, 8, 10, 14-Tetraenoate, by FATP
   H2O [cytoplasm] + ATP [cytoplasm] + 12-Hydroperoxyeicosa-5,8,10,14-tetraenoate [cytoplasm] → ADP [cytoplasm] + H+ [cytoplasm] + Orthophosphate [cytoplasm] + 12-Hydroperoxyeicosa-5,8,10,14-tetraenoate [extracellular]

2525. Transport of 12-Hydroperoxyeicosa-5, 8, 10, 14-Tetraenoate, by Diffusion
   12-Hydroperoxyeicosa-5,8,10,14-tetraenoate [extracellular] → 12-Hydroperoxyeicosa-5,8,10,14-tetraenoate [cytoplasm]

2526. Transport of 15(S)-HPETE, Active Transport
   H2O [cytoplasm] + ATP [cytoplasm] + 15S-Hydroperoxyeicosatetraenoate [cytoplasm] → ADP [cytoplasm] + H+ [cytoplasm] + Orthophosphate [cytoplasm] + 15S-Hydroperoxyeicosatetraenoate [extracellular]

2527. Transport of 15(S)-HPETE, Diffusion
   15S-Hydroperoxyeicosatetraenoate [extracellular] → 15S-Hydroperoxyeicosatetraenoate [cytoplasm]

2528. Transport of 5-Amino-4-Oxopentanoate, Proton Symport
   2 H+ [cytoplasm] + 5-Amino-4-Oxopentanoate [cytoplasm] ⇌ 2 H+ [extracellular] + 5-Amino-4-Oxopentanoate [extracellular]

2529. 5 Aminolevulinate transport in via proton symport
   H+ [extracellular] + 5-Amino-4-Oxopentanoate [extracellular] → H+ [cytoplasm] + 5-Amino-4-Oxopentanoate [cytoplasm]

2530. Transport of 11, 12-EET, FATP
   H2O [cytoplasm] + ATP [cytoplasm] + 11,12-Epoxyeicosatrienoic Acid [cytoplasm] → ADP [cytoplasm] + H+ [cytoplasm] + Orthophosphate [cytoplasm] + 11,12-Epoxyeicosatrienoic Acid [extracellular]

2531. Transport of 11, 12-EET, Diffusion
   11,12-Epoxyeicosatrienoic Acid [extracellular] → 11,12-Epoxyeicosatrienoic Acid [cytoplasm]

2532. Transport of 14, 15-EET, Active Transport
   H2O [cytoplasm] + ATP [cytoplasm] + 14,15-Epoxy-5,8,11-Eicosatrienoic Acid [cytoplasm] → ADP [cytoplasm] + H+ [cytoplasm] + Orthophosphate [cytoplasm] + 14,15-Epoxy-5,8,11-Eicosatrienoic Acid [extracellular]

2533. Transport of 14, 15-EET, Diffusion
   14,15-Epoxy-5,8,11-Eicosatrienoic Acid [extracellular] → 14,15-Epoxy-5,8,11-Eicosatrienoic Acid [cytoplasm]

2534. Transport of 12S-HHT, FATP
   H2O [cytoplasm] + ATP [cytoplasm] + (12S)-12-hydroxyheptadeca-5,8,10-trienoic acid (12S-HHT) [cytoplasm] → ADP [cytoplasm] + H+ [cytoplasm] + Orthophosphate [cytoplasm] + (12S)-12-hydroxyheptadeca-5,8,10-trienoic acid (12S-HHT) [extracellular]

2535. Transport of 12S-HHT by Diffusion
   (12S)-12-hydroxyheptadeca-5,8,10-trienoic acid (12S-HHT) [extracellular] → (12S)-12-hydroxyheptadeca-5,8,10-trienoic acid (12S-HHT) [cytoplasm]

2536. Transport of 15-Hydroxy- (8Z, 11Z, 13E)-Eicosatrienoate, Active Transport
   H2O [cytoplasm] + ATP [cytoplasm] + 15-Hydroxy-(8Z,11Z,13E)-Eicosatrienoate [cytoplasm] → ADP [cytoplasm] + H+ [cytoplasm] + Orthophosphate [cytoplasm] + 15-Hydroxy-(8Z,11Z,13E)-Eicosatrienoate [extracellular]

2537. Transport of 15-Hydroxy- (8Z, 11Z, 13E)-Eicosatrienoate, Active
   H2O [cytoplasm] + ATP [cytoplasm] + 15-Hydroxy-(8Z,11Z,13E)-Eicosatrienoate [extracellular] → ADP [cytoplasm] + H+ [cytoplasm] + Orthophosphate [cytoplasm] + 15-Hydroxy-(8Z,11Z,13E)-Eicosatrienoate [cytoplasm]
   Genes: Slc27a1 or Slc27a2 or Slc27a3 or Slc27a4 or Slc27a5 or Slc27a6

2538. Transport of 15(S)-HEPE, Active Transport
   H2O [cytoplasm] + ATP [cytoplasm] + 15(S)-(15R)-15-Hydroxyeicosa-5Z,8Z,11Z,13E,17Z-Pentaenoate [cytoplasm] → ADP [cytoplasm] + H+ [cytoplasm] + Orthophosphate [cytoplasm] + 15(S)-(15R)-15-Hydroxyeicosa-5Z,8Z,11Z,13E,17Z-Pentaenoate [extracellular]

2539. Transport of 15(S)-HEPE, Diffusion
   15(S)-(15R)-15-Hydroxyeicosa-5Z,8Z,11Z,13E,17Z-Pentaenoate [extracellular] → 15(S)-(15R)-15-Hydroxyeicosa-5Z,8Z,11Z,13E,17Z-Pentaenoate [cytoplasm]

2540. Transport of 14, 15-DIHETE, Active Transport
   H2O [cytoplasm] + ATP [cytoplasm] + 14,15-Dihete [cytoplasm] → ADP [cytoplasm] + H+ [cytoplasm] + Orthophosphate [cytoplasm] + 14,15-Dihete [extracellular]

2541. Transport of 14, 15-DIHETE, Diffusion
   14,15-Dihete [extracellular] → 14,15-Dihete [cytoplasm]

2542. Transport of L-Normetanephrine
   L-Normetanephrine [extracellular] ⇌ L-Normetanephrine [cytoplasm]

2543. L-Normetanephrine seceretion via secretory vesicle (ATP driven)
   2 H2O [cytoplasm] + 2 ATP [cytoplasm] + 3 L-Normetanephrine [cytoplasm] → 2 ADP [cytoplasm] + 2 H+ [cytoplasm] + 2 Orthophosphate [cytoplasm] + 3 L-Normetanephrine [extracellular]

2544. N-acetylneuraminate proton symport
   H+ [extracellular] + N-Acetylneuraminate [extracellular] → H+ [cytoplasm] + N-Acetylneuraminate [cytoplasm]

2545. N-Acetylneuraminate Export
   N-Acetylneuraminate [cytoplasm] → N-Acetylneuraminate [extracellular]

2546. 3-Amino-Isobutyrate Transport, Sodium Symport
   2 Sodium [extracellular] + (S)-3-Aminoisobutyric Acid [extracellular] ⇌ 2 Sodium [cytoplasm] + (S)-3-Aminoisobutyric Acid [cytoplasm]

2547. 3-Amino-Isobutyrate Transport, Proton Symport
   H+ [extracellular] + (S)-3-Aminoisobutyric Acid [extracellular] ⇌ H+ [cytoplasm] + (S)-3-Aminoisobutyric Acid [cytoplasm]

2548. 3-amino-isobutyrate transport
   (S)-3-Aminoisobutyric Acid [cytoplasm] → (S)-3-Aminoisobutyric Acid [extracellular]

2549. 1-Alkyl 2-Acylglycerol 3-Phosphocholine Transport
   H2O [cytoplasm] + ATP [cytoplasm] + 1-Alkyl 2-Lysoglycerol 3-Phosphocholine [cytoplasm] → ADP [cytoplasm] + H+ [cytoplasm] + Orthophosphate [cytoplasm] + 1-Alkyl 2-Lysoglycerol 3-Phosphocholine [extracellular]
   Genes: Abcb4 or Abca1 or Atp8b1 or Atp8b2 or Atp10a

2550. 1-Alkyl 2-Acylglycerol 3-Phosphocholine Transport, Vescicular
   1-Alkyl 2-Lysoglycerol 3-Phosphocholine [extracellular] → 1-Alkyl 2-Lysoglycerol 3-Phosphocholine [cytoplasm]

2551. Transport of 1-Alkyl 2-Acteylglycerol 3-Phosphocholine
   H2O [cytoplasm] + ATP [cytoplasm] + 1-Alkyl 2-Acteylglycerol 3-Phosphocholine [cytoplasm] → ADP [cytoplasm] + H+ [cytoplasm] + Orthophosphate [cytoplasm] + 1-Alkyl 2-Acteylglycerol 3-Phosphocholine [extracellular]
   Genes: Abcb4 or Abca1 or Atp8b1 or Atp8b2 or Atp10a

2552. 1-Alkyl 2-Acteylglycerol 3-Phosphocholine Transport, Vescicular
   1-Alkyl 2-Acteylglycerol 3-Phosphocholine [extracellular] → 1-Alkyl 2-Acteylglycerol 3-Phosphocholine [cytoplasm]

2553. Transport of 1-Docosahexenoylglycerophosphocholine (Delta 4, 7, 10, 13, 16, 19), Sn1-Lpc (22:6)
   H2O [cytoplasm] + ATP [cytoplasm] + 1-Docosahexenoylglycerophosphocholine (Delta 4, 7, 10, 13, 16, 19), Sn1-Lpc (22:6) [cytoplasm] → ADP [cytoplasm] + H+ [cytoplasm] + Orthophosphate [cytoplasm] + 1-Docosahexenoylglycerophosphocholine (Delta 4, 7, 10, 13, 16, 19), Sn1-Lpc (22:6) [extracellular]
   Genes: Abcb4 or Abca1 or Atp8b1 or Atp8b2 or Atp10a

2554. Transport of 1-Docosahexenoylglycerophosphocholine (Delta 4, 7, 10, 13, 16, 19), Sn1-Lpc (22:6), Vescicular
   1-Docosahexenoylglycerophosphocholine (Delta 4, 7, 10, 13, 16, 19), Sn1-Lpc (22:6) [extracellular] → 1-Docosahexenoylglycerophosphocholine (Delta 4, 7, 10, 13, 16, 19), Sn1-Lpc (22:6) [cytoplasm]

2555. Transport of 2-Linoleoylglycerophosphocholine
   H2O [cytoplasm] + ATP [cytoplasm] + 2-Linoleoylglycerophosphocholine [cytoplasm] → ADP [cytoplasm] + H+ [cytoplasm] + Orthophosphate [cytoplasm] + 2-Linoleoylglycerophosphocholine [extracellular]
   Genes: Abcb4 or Abca1 or Atp8b1 or Atp8b2 or Atp10a

2556. Transport of 2-Linoleoylglycerophosphocholine, Vescicular
   2-Linoleoylglycerophosphocholine [extracellular] → 2-Linoleoylglycerophosphocholine [cytoplasm]

2557. Transport of 2-Oleoylglycerophosphocholine
   H2O [cytoplasm] + ATP [cytoplasm] + 2-Oleoylglycerophosphocholine [cytoplasm] → ADP [cytoplasm] + H+ [cytoplasm] + Orthophosphate [cytoplasm] + 2-Oleoylglycerophosphocholine [extracellular]
   Genes: Abcb4 or Abca1 or Atp8b1 or Atp8b2 or Atp10a

2558. Transport of 2-Oleoylglycerophosphocholine, Vescicular
   2-Oleoylglycerophosphocholine [extracellular] → 2-Oleoylglycerophosphocholine [cytoplasm]

2559. Transport of 2-Stearoylglycerophosphocholine
   H2O [cytoplasm] + ATP [cytoplasm] + 2-Stearoylglycerophosphocholine [cytoplasm] → ADP [cytoplasm] + H+ [cytoplasm] + Orthophosphate [cytoplasm] + 2-Stearoylglycerophosphocholine [extracellular]
   Genes: Abcb4 or Abca1 or Atp8b1 or Atp8b2 or Atp10a

2560. Transport of 2-Stearoylglycerophosphocholine, Vescicular
   2-Stearoylglycerophosphocholine [extracellular] → 2-Stearoylglycerophosphocholine [cytoplasm]

2561. Transport of 1-Arachidonoyl-Glycero-3-Phosphocholine
   H2O [cytoplasm] + ATP [cytoplasm] + 1-Arachidonoyl-Glycero-3-Phosphocholine [cytoplasm] → ADP [cytoplasm] + H+ [cytoplasm] + Orthophosphate [cytoplasm] + 1-Arachidonoyl-Glycero-3-Phosphocholine [extracellular]
   Genes: Abcb4 or Abca1 or Atp8b1 or Atp8b2 or Atp10a

2562. Transport of 1-Arachidonoyl-Glycero-3-Phosphocholine, Vescicular
   1-Arachidonoyl-Glycero-3-Phosphocholine [extracellular] → 1-Arachidonoyl-Glycero-3-Phosphocholine [cytoplasm]

2563. Transport of 1-Docosahexaenoylglycerophosphocholine
   H2O [cytoplasm] + ATP [cytoplasm] + 1-Docosahexaenoylglycerophosphocholine [cytoplasm] → ADP [cytoplasm] + H+ [cytoplasm] + Orthophosphate [cytoplasm] + 1-Docosahexaenoylglycerophosphocholine [extracellular]
   Genes: Abcb4 or Abca1 or Atp8b1 or Atp8b2 or Atp10a

2564. Transport of 1-Docosahexaenoylglycerophosphocholine, Vescicular
   1-Docosahexaenoylglycerophosphocholine [extracellular] → 1-Docosahexaenoylglycerophosphocholine [cytoplasm]

2565. Transport of 1-Eicosadienoylglycerophosphocholine (Delta 11, 14)
   H2O [cytoplasm] + ATP [cytoplasm] + 1-Eicosadienoylglycerophosphocholine (Delta 11,14) [cytoplasm] → ADP [cytoplasm] + H+ [cytoplasm] + Orthophosphate [cytoplasm] + 1-Eicosadienoylglycerophosphocholine (Delta 11,14) [extracellular]
   Genes: Abcb4 or Abca1 or Atp8b1 or Atp8b2 or Atp10a

2566. Transport of 1-Eicosadienoylglycerophosphocholine (Delta 11, 14), Vescicular
   1-Eicosadienoylglycerophosphocholine (Delta 11,14) [extracellular] → 1-Eicosadienoylglycerophosphocholine (Delta 11,14) [cytoplasm]

2567. Transport of 1-Eicosatrienoylglycerophosphocholine (Delta 11, 14, 17)
   H2O [cytoplasm] + ATP [cytoplasm] + 1-Eicosatrienoylglycerophosphocholine (Delta 11, 14, 17) [cytoplasm] → ADP [cytoplasm] + H+ [cytoplasm] + Orthophosphate [cytoplasm] + 1-Eicosatrienoylglycerophosphocholine (Delta 11, 14, 17) [extracellular]
   Genes: Abcb4 or Abca1 or Atp8b1 or Atp8b2 or Atp10a

2568. Transport of 1-Eicosatrienoylglycerophosphocholine (Delta 11, 14, 17), Vescicular
   1-Eicosatrienoylglycerophosphocholine (Delta 11, 14, 17) [extracellular] → 1-Eicosatrienoylglycerophosphocholine (Delta 11, 14, 17) [cytoplasm]

2569. Transport of 1-Heptadecanoylglycerophosphocholine
   H2O [cytoplasm] + ATP [cytoplasm] + 1-Heptadecanoylglycerophosphocholine [cytoplasm] → ADP [cytoplasm] + H+ [cytoplasm] + Orthophosphate [cytoplasm] + 1-Heptadecanoylglycerophosphocholine [extracellular]
   Genes: Abcb4 or Abca1 or Atp8b1 or Atp8b2 or Atp10a

2570. Transport of 1-Heptadecanoylglycerophosphocholine, Vescicular
   1-Heptadecanoylglycerophosphocholine [extracellular] → 1-Heptadecanoylglycerophosphocholine [cytoplasm]

2571. Transport of 1-Linoleoylglycerophosphocholine (Delta 9, 12)
   H2O [cytoplasm] + ATP [cytoplasm] + 1-Linoleoylglycerophosphocholine (Delta 9,12) [cytoplasm] → ADP [cytoplasm] + H+ [cytoplasm] + Orthophosphate [cytoplasm] + 1-Linoleoylglycerophosphocholine (Delta 9,12) [extracellular]
   Genes: Abcb4 or Abca1 or Atp8b1 or Atp8b2 or Atp10a

2572. Transport of 1-Linoleoylglycerophosphocholine (Delta 9, 12), Vescicular
   1-Linoleoylglycerophosphocholine (Delta 9,12) [extracellular] → 1-Linoleoylglycerophosphocholine (Delta 9,12) [cytoplasm]

2573. Transport of 1-Myristoylglycerophosphocholine
   H2O [cytoplasm] + ATP [cytoplasm] + 1-Myristoylglycerophosphocholine [cytoplasm] → ADP [cytoplasm] + H+ [cytoplasm] + Orthophosphate [cytoplasm] + 1-Myristoylglycerophosphocholine [extracellular]
   Genes: Abcb4 or Abca1 or Atp8b1 or Atp8b2 or Atp10a

2574. Transport of 1-Myristoylglycerophosphocholine, Vescicular
   1-Myristoylglycerophosphocholine [extracellular] → 1-Myristoylglycerophosphocholine [cytoplasm]

2575. Transport of 1-Pentadecanoylglycerophosphocholine, Sn1-Lpc (15:0)
   H2O [cytoplasm] + ATP [cytoplasm] + 1-Pentadecanoylglycerophosphocholine, Sn1-Lpc (15:0) [cytoplasm] → ADP [cytoplasm] + H+ [cytoplasm] + Orthophosphate [cytoplasm] + 1-Pentadecanoylglycerophosphocholine, Sn1-Lpc (15:0) [extracellular]
   Genes: Abcb4 or Abca1 or Atp8b1 or Atp8b2 or Atp10a

2576. Transport of 1-Pentadecanoylglycerophosphocholine, Sn1-Lpc (15:0), Vescicular
   1-Pentadecanoylglycerophosphocholine, Sn1-Lpc (15:0) [extracellular] → 1-Pentadecanoylglycerophosphocholine, Sn1-Lpc (15:0) [cytoplasm]

2577. Transport of 1-Octadeca-Trienoylglycerophosphocholine, Sn1-Lpc (18:3, Delta 9, 12, 15)
   H2O [cytoplasm] + ATP [cytoplasm] + 1-Octadeca-Trienoylglycerophosphocholine, Sn1-Lpc (18:3, Delta 9, 12, 15) [cytoplasm] → ADP [cytoplasm] + H+ [cytoplasm] + Orthophosphate [cytoplasm] + 1-Octadeca-Trienoylglycerophosphocholine, Sn1-Lpc (18:3, Delta 9, 12, 15) [extracellular]
   Genes: Abcb4 or Abca1 or Atp8b1 or Atp8b2 or Atp10a

2578. Transport of 1-Octadeca-Trienoylglycerophosphocholine, Sn1-Lpc (18:3, Delta 9, 12, 15), Vescicular
   1-Octadeca-Trienoylglycerophosphocholine, Sn1-Lpc (18:3, Delta 9, 12, 15) [extracellular] → 1-Octadeca-Trienoylglycerophosphocholine, Sn1-Lpc (18:3, Delta 9, 12, 15) [cytoplasm]

2579. Transport of 1-Octadeca-Trienoylglycerophosphocholine, Sn1-Lpc (18:3, Delta 6, 9, 12)
   H2O [cytoplasm] + ATP [cytoplasm] + 1-Octadeca-Trienoylglycerophosphocholine, Sn1-Lpc (18:3, Delta 6, 9, 12) [cytoplasm] → ADP [cytoplasm] + H+ [cytoplasm] + Orthophosphate [cytoplasm] + 1-Octadeca-Trienoylglycerophosphocholine, Sn1-Lpc (18:3, Delta 6, 9, 12) [extracellular]
   Genes: Abcb4 or Abca1 or Atp8b1 or Atp8b2 or Atp10a

2580. Transport of 1-Octadeca-Trienoylglycerophosphocholine, Sn1-Lpc (18:3, Delta 6, 9, 12), Vescicular
   1-Octadeca-Trienoylglycerophosphocholine, Sn1-Lpc (18:3, Delta 6, 9, 12) [extracellular] → 1-Octadeca-Trienoylglycerophosphocholine, Sn1-Lpc (18:3, Delta 6, 9, 12) [cytoplasm]

2581. Transport of 1-NoNADecanoylglycerophosphocholine, Sn1-Lpc (19:0)
   H2O [cytoplasm] + ATP [cytoplasm] + 1-Nonadecanoylglycerophosphocholine, Sn1-Lpc (19:0) [cytoplasm] → ADP [cytoplasm] + H+ [cytoplasm] + Orthophosphate [cytoplasm] + 1-Nonadecanoylglycerophosphocholine, Sn1-Lpc (19:0) [extracellular]
   Genes: Abcb4 or Abca1 or Atp8b1 or Atp8b2 or Atp10a

2582. Transport of 1-NoNADecanoylglycerophosphocholine, Sn1-Lpc (19:0), Vescicular
   1-Nonadecanoylglycerophosphocholine, Sn1-Lpc (19:0) [extracellular] → 1-Nonadecanoylglycerophosphocholine, Sn1-Lpc (19:0) [cytoplasm]

2583. Transport of 1-Eicosenoylglycerophosphocholine (Delta 11) , Sn1-Lpc (20:1)
   H2O [cytoplasm] + ATP [cytoplasm] + 1-Eicosenoylglycerophosphocholine (Delta 11) ,Sn1-Lpc (20:1) [cytoplasm] → ADP [cytoplasm] + H+ [cytoplasm] + Orthophosphate [cytoplasm] + 1-Eicosenoylglycerophosphocholine (Delta 11) ,Sn1-Lpc (20:1) [extracellular]
   Genes: Abcb4 or Abca1 or Atp8b1 or Atp8b2 or Atp10a

2584. Transport of 1-Eicosenoylglycerophosphocholine (Delta 11) , Sn1-Lpc (20:1), Vescicular
   1-Eicosenoylglycerophosphocholine (Delta 11) ,Sn1-Lpc (20:1) [extracellular] → 1-Eicosenoylglycerophosphocholine (Delta 11) ,Sn1-Lpc (20:1) [cytoplasm]

2585. Transport of 1-Dihomo-Linolenoylglycerophosphocholine (20:3, Delta 8, 11, 14), Lysopc A C20:3
   H2O [cytoplasm] + ATP [cytoplasm] + 1-Dihomo-Linolenoylglycerophosphocholine (20:3, Delta 8, 11, 14), Lysopc A C20:3 [cytoplasm] → ADP [cytoplasm] + H+ [cytoplasm] + Orthophosphate [cytoplasm] + 1-Dihomo-Linolenoylglycerophosphocholine (20:3, Delta 8, 11, 14), Lysopc A C20:3 [extracellular]
   Genes: Abcb4 or Abca1 or Atp8b1 or Atp8b2 or Atp10a

2586. Transport of 1-Dihomo-Linolenoylglycerophosphocholine (20:3, Delta 8, 11, 14), Lysopc A C20:3, Vescicular
   1-Dihomo-Linolenoylglycerophosphocholine (20:3, Delta 8, 11, 14), Lysopc A C20:3 [extracellular] → 1-Dihomo-Linolenoylglycerophosphocholine (20:3, Delta 8, 11, 14), Lysopc A C20:3 [cytoplasm]

2587. Transport of 1-Eicosatetraenoylglycerophosphocholine (Delta 8, 11, 14, 17), Sn1-Lpc (20:4)
   H2O [cytoplasm] + ATP [cytoplasm] + 1-Eicosatetraenoylglycerophosphocholine (Delta 8, 11, 14, 17), Sn1-Lpc (20:4) [cytoplasm] → ADP [cytoplasm] + H+ [cytoplasm] + Orthophosphate [cytoplasm] + 1-Eicosatetraenoylglycerophosphocholine (Delta 8, 11, 14, 17), Sn1-Lpc (20:4) [extracellular]
   Genes: Abcb4 or Abca1 or Atp8b1 or Atp8b2 or Atp10a

2588. Transport of 1-Eicosatetraenoylglycerophosphocholine (Delta 8, 11, 14, 17), Sn1-Lpc (20:4), Vescicular
   1-Eicosatetraenoylglycerophosphocholine (Delta 8, 11, 14, 17), Sn1-Lpc (20:4) [extracellular] → 1-Eicosatetraenoylglycerophosphocholine (Delta 8, 11, 14, 17), Sn1-Lpc (20:4) [cytoplasm]

2589. Transport of 1-Eicosapentenoylglycerophosphocholine (Delta 5, 8, 11, 14, 17), Sn1-Lpc (20:5)
   H2O [cytoplasm] + ATP [cytoplasm] + 1-Eicosapentenoylglycerophosphocholine (Delta 5, 8, 11, 14, 17), Sn1-Lpc (20:5) [cytoplasm] → ADP [cytoplasm] + H+ [cytoplasm] + Orthophosphate [cytoplasm] + 1-Eicosapentenoylglycerophosphocholine (Delta 5, 8, 11, 14, 17), Sn1-Lpc (20:5) [extracellular]
   Genes: Abcb4 or Abca1 or Atp8b1 or Atp8b2 or Atp10a

2590. Transport of 1-Eicosapentenoylglycerophosphocholine (Delta 5, 8, 11, 14, 17), Sn1-Lpc (20:5), Vescicular
   1-Eicosapentenoylglycerophosphocholine (Delta 5, 8, 11, 14, 17), Sn1-Lpc (20:5) [extracellular] → 1-Eicosapentenoylglycerophosphocholine (Delta 5, 8, 11, 14, 17), Sn1-Lpc (20:5) [cytoplasm]

2591. Transport of 1-Docosatetraenoylglycerophosphocholine (Delta 7, 10, 13, 16), Sn1-Lpc (22:4)
   H2O [cytoplasm] + ATP [cytoplasm] + 1-Docosatetraenoylglycerophosphocholine (Delta 7, 10, 13, 16), Sn1-Lpc (22:4) [cytoplasm] → ADP [cytoplasm] + H+ [cytoplasm] + Orthophosphate [cytoplasm] + 1-Docosatetraenoylglycerophosphocholine (Delta 7, 10, 13, 16), Sn1-Lpc (22:4) [extracellular]
   Genes: Abcb4 or Abca1 or Atp8b1 or Atp8b2 or Atp10a

2592. Transport of 1-Docosatetraenoylglycerophosphocholine (Delta 7, 10, 13, 16), Sn1-Lpc (22:4), Vescicular
   1-Docosatetraenoylglycerophosphocholine (Delta 7, 10, 13, 16), Sn1-Lpc (22:4) [extracellular] → 1-Docosatetraenoylglycerophosphocholine (Delta 7, 10, 13, 16), Sn1-Lpc (22:4) [cytoplasm]

2593. Transport of 1-Docosapentenoylglycerophosphocholine (Delta 7, 10, 13, 16, 19), Sn1-Lpc (22:5)-W3
   H2O [cytoplasm] + ATP [cytoplasm] + 1-Docosapentenoylglycerophosphocholine (Delta 7, 10, 13, 16, 19), Sn1-Lpc (22:5)-W3 [cytoplasm] → ADP [cytoplasm] + H+ [cytoplasm] + Orthophosphate [cytoplasm] + 1-Docosapentenoylglycerophosphocholine (Delta 7, 10, 13, 16, 19), Sn1-Lpc (22:5)-W3 [extracellular]
   Genes: Abcb4 or Abca1 or Atp8b1 or Atp8b2 or Atp10a

2594. Transport of 1-Docosapentenoylglycerophosphocholine (Delta 7, 10, 13, 16, 19), Sn1-Lpc (22:5)-W3, Vescicular
   1-Docosapentenoylglycerophosphocholine (Delta 7, 10, 13, 16, 19), Sn1-Lpc (22:5)-W3 [extracellular] → 1-Docosapentenoylglycerophosphocholine (Delta 7, 10, 13, 16, 19), Sn1-Lpc (22:5)-W3 [cytoplasm]

2595. Transport of 1-Docosapentenoylglycerophosphocholine (Delta 4, 7, 10, 13, 16), Sn1-Lpc (22:5)-W6
   H2O [cytoplasm] + ATP [cytoplasm] + 1-Docosapentenoylglycerophosphocholine (Delta 4, 7, 10, 13, 16), Sn1-Lpc (22:5)-W6 [cytoplasm] → ADP [cytoplasm] + H+ [cytoplasm] + Orthophosphate [cytoplasm] + 1-Docosapentenoylglycerophosphocholine (Delta 4, 7, 10, 13, 16), Sn1-Lpc (22:5)-W6 [extracellular]
   Genes: Abcb4 or Abca1 or Atp8b1 or Atp8b2 or Atp10a

2596. Transport of 1-Docosapentenoylglycerophosphocholine (Delta 4, 7, 10, 13, 16), Sn1-Lpc (22:5)-W6, Vescicular
   1-Docosapentenoylglycerophosphocholine (Delta 4, 7, 10, 13, 16), Sn1-Lpc (22:5)-W6 [extracellular] → 1-Docosapentenoylglycerophosphocholine (Delta 4, 7, 10, 13, 16), Sn1-Lpc (22:5)-W6 [cytoplasm]

2597. Transport of 1-Lignocericylglycerophosphocholine (24:0), Lysopc A C24
   H2O [cytoplasm] + ATP [cytoplasm] + 1-Lignocericylglycerophosphocholine (24:0), Lysopc A C24 [cytoplasm] → ADP [cytoplasm] + H+ [cytoplasm] + Orthophosphate [cytoplasm] + 1-Lignocericylglycerophosphocholine (24:0), Lysopc A C24 [extracellular]
   Genes: Abcb4 or Abca1 or Atp8b1 or Atp8b2 or Atp10a

2598. Transport of 1-Lignocericylglycerophosphocholine (24:0), Lysopc A C24, Vescicular
   1-Lignocericylglycerophosphocholine (24:0), Lysopc A C24 [extracellular] → 1-Lignocericylglycerophosphocholine (24:0), Lysopc A C24 [cytoplasm]

2599. Transport of 1-Oleoylglycerophosphocholine (Delta 9)
   H2O [cytoplasm] + ATP [cytoplasm] + 1-Oleoylglycerophosphocholine (Delta 9) [cytoplasm] → ADP [cytoplasm] + H+ [cytoplasm] + Orthophosphate [cytoplasm] + 1-Oleoylglycerophosphocholine (Delta 9) [extracellular]
   Genes: Abcb4 or Abca1 or Atp8b1 or Atp8b2 or Atp10a

2600. Transport of 1-Oleoylglycerophosphocholine (Delta 9), Vescicular
   1-Oleoylglycerophosphocholine (Delta 9) [extracellular] → 1-Oleoylglycerophosphocholine (Delta 9) [cytoplasm]

2601. Transport of 1-Palmitoleoylglycerophosphocholine (Delta 9)
   H2O [cytoplasm] + ATP [cytoplasm] + 1-Palmitoleoylglycerophosphocholine (Delta 9) [cytoplasm] → ADP [cytoplasm] + H+ [cytoplasm] + Orthophosphate [cytoplasm] + 1-Palmitoleoylglycerophosphocholine (Delta 9) [extracellular]
   Genes: Abcb4 or Abca1 or Atp8b1 or Atp8b2 or Atp10a

2602. Transport of 1-Palmitoleoylglycerophosphocholine (Delta 9), Vescicular
   1-Palmitoleoylglycerophosphocholine (Delta 9) [extracellular] → 1-Palmitoleoylglycerophosphocholine (Delta 9) [cytoplasm]

2603. Transport of 1-Stearoylglycerophosphocholine
   H2O [cytoplasm] + ATP [cytoplasm] + 1-Stearoylglycerophosphocholine [cytoplasm] → ADP [cytoplasm] + H+ [cytoplasm] + Orthophosphate [cytoplasm] + 1-Stearoylglycerophosphocholine [extracellular]
   Genes: Abcb4 or Abca1 or Atp8b1 or Atp8b2 or Atp10a

2604. Transport of 1-Stearoylglycerophosphocholine, Vescicular
   1-Stearoylglycerophosphocholine [extracellular] → 1-Stearoylglycerophosphocholine [cytoplasm]

2605. Transport of 1-Didecanoylglycerophosphoethanolamine (C12:0 Pe)
   H2O [cytoplasm] + ATP [cytoplasm] + 1-Didecanoylglycerophosphoethanolamine (C12:0 Pe) [cytoplasm] → ADP [cytoplasm] + H+ [cytoplasm] + Orthophosphate [cytoplasm] + 1-Didecanoylglycerophosphoethanolamine (C12:0 Pe) [extracellular]
   Genes: Atp11a or Atp11c

2606. Transport of 1-Didecanoylglycerophosphoethanolamine (C12:0 Pe), Vescicular
   1-Didecanoylglycerophosphoethanolamine (C12:0 Pe) [extracellular] → 1-Didecanoylglycerophosphoethanolamine (C12:0 Pe) [cytoplasm]

2607. Transport of 1-Tridecanoylglycerophosphoethanolamine (C13:0 Pe)
   H2O [cytoplasm] + ATP [cytoplasm] + 1-Tridecanoylglycerophosphoethanolamine (C13:0 Pe) [cytoplasm] → ADP [cytoplasm] + H+ [cytoplasm] + Orthophosphate [cytoplasm] + 1-Tridecanoylglycerophosphoethanolamine (C13:0 Pe) [extracellular]
   Genes: Atp11a or Atp11c

2608. Transport of 1-Tridecanoylglycerophosphoethanolamine (C13:0 Pe), Vescicular
   1-Tridecanoylglycerophosphoethanolamine (C13:0 Pe) [extracellular] → 1-Tridecanoylglycerophosphoethanolamine (C13:0 Pe) [cytoplasm]

2609. Transport of 1-Myristoylglycerophosphoethanolamine (C14:0 Pe)
   H2O [cytoplasm] + ATP [cytoplasm] + 1-Myristoylglycerophosphoethanolamine (C14:0 Pe) [cytoplasm] → ADP [cytoplasm] + H+ [cytoplasm] + Orthophosphate [cytoplasm] + 1-Myristoylglycerophosphoethanolamine (C14:0 Pe) [extracellular]
   Genes: Atp11a or Atp11c

2610. Transport of 1-Myristoylglycerophosphoethanolamine (C14:0 Pe), Vescicular
   1-Myristoylglycerophosphoethanolamine (C14:0 Pe) [extracellular] → 1-Myristoylglycerophosphoethanolamine (C14:0 Pe) [cytoplasm]

2611. Transport of 1-Pentadecanoylglycerophosphoethanolamine (C15:0 Pe)
   H2O [cytoplasm] + ATP [cytoplasm] + 1-Pentadecanoylglycerophosphoethanolamine (C15:0 Pe) [cytoplasm] → ADP [cytoplasm] + H+ [cytoplasm] + Orthophosphate [cytoplasm] + 1-Pentadecanoylglycerophosphoethanolamine (C15:0 Pe) [extracellular]
   Genes: Atp11a or Atp11c

2612. Transport of 1-Pentadecanoylglycerophosphoethanolamine (C15:0 Pe), Vescicular
   1-Pentadecanoylglycerophosphoethanolamine (C15:0 Pe) [extracellular] → 1-Pentadecanoylglycerophosphoethanolamine (C15:0 Pe) [cytoplasm]

2613. Transport of 1-Hexadecenoylglycerophosphoethanolamine (C16:1 Pe, Delta 9)
   H2O [cytoplasm] + ATP [cytoplasm] + 1-Hexadecenoylglycerophosphoethanolamine (C16:1 Pe, Delta 9) [cytoplasm] → ADP [cytoplasm] + H+ [cytoplasm] + Orthophosphate [cytoplasm] + 1-Hexadecenoylglycerophosphoethanolamine (C16:1 Pe, Delta 9) [extracellular]
   Genes: Atp11a or Atp11c

2614. Transport of 1-Hexadecenoylglycerophosphoethanolamine (C16:1 Pe, Delta 9), Vescicular
   1-Hexadecenoylglycerophosphoethanolamine (C16:1 Pe, Delta 9) [extracellular] → 1-Hexadecenoylglycerophosphoethanolamine (C16:1 Pe, Delta 9) [cytoplasm]

2615. Transport of 1-Heptadecanoylglycerophosphoethanolamine (C17:0 Pe)
   H2O [cytoplasm] + ATP [cytoplasm] + 1-Heptadecanoylglycerophosphoethanolamine (C17:0 Pe) [cytoplasm] → ADP [cytoplasm] + H+ [cytoplasm] + Orthophosphate [cytoplasm] + 1-Heptadecanoylglycerophosphoethanolamine (C17:0 Pe) [extracellular]
   Genes: Atp11a or Atp11c

2616. Transport of 1-Heptadecanoylglycerophosphoethanolamine (C17:0 Pe), Vescicular
   1-Heptadecanoylglycerophosphoethanolamine (C17:0 Pe) [extracellular] → 1-Heptadecanoylglycerophosphoethanolamine (C17:0 Pe) [cytoplasm]

2617. 1-Eicosatrienoylglycerophosphoethanolamine (Delta 11, 14, 17), Lpe (20:3)
   H2O [cytoplasm] + ATP [cytoplasm] + 1-Eicosatrienoylglycerophosphoethanolamine (Delta 11, 14, 17), Lpe (20:3) [cytoplasm] → ADP [cytoplasm] + H+ [cytoplasm] + Orthophosphate [cytoplasm] + 1-Eicosatrienoylglycerophosphoethanolamine (Delta 11, 14, 17), Lpe (20:3) [extracellular]
   Genes: Atp11a or Atp11c

2618. 1-Eicosatrienoylglycerophosphoethanolamine (Delta 11, 14, 17), Lpe (20:3), Vescicular
   1-Eicosatrienoylglycerophosphoethanolamine (Delta 11, 14, 17), Lpe (20:3) [extracellular] → 1-Eicosatrienoylglycerophosphoethanolamine (Delta 11, 14, 17), Lpe (20:3) [cytoplasm]

2619. Transport of 1-Docosahexenoylglyceroethanolamine (Delta 4, 7, 10, 13, 16, 19), Lpe (22:6)
   H2O [cytoplasm] + ATP [cytoplasm] + 1-Docosahexenoylglyceroethanolamine (Delta 4, 7, 10, 13, 16, 19), Lpe (22:6) [cytoplasm] → ADP [cytoplasm] + H+ [cytoplasm] + Orthophosphate [cytoplasm] + 1-Docosahexenoylglyceroethanolamine (Delta 4, 7, 10, 13, 16, 19), Lpe (22:6) [extracellular]
   Genes: Atp11a or Atp11c

2620. Transport of 1-Docosahexenoylglyceroethanolamine (Delta 4, 7, 10, 13, 16, 19), Lpe (22:6), Vescicular
   1-Docosahexenoylglyceroethanolamine (Delta 4, 7, 10, 13, 16, 19), Lpe (22:6) [extracellular] → 1-Docosahexenoylglyceroethanolamine (Delta 4, 7, 10, 13, 16, 19), Lpe (22:6) [cytoplasm]

2621. Transport of 2-Linoleoylglycerophosphoethanolamine
   H2O [cytoplasm] + ATP [cytoplasm] + 2-Linoleoylglycerophosphoethanolamine [cytoplasm] → ADP [cytoplasm] + H+ [cytoplasm] + Orthophosphate [cytoplasm] + 2-Linoleoylglycerophosphoethanolamine [extracellular]
   Genes: Atp11a or Atp11c

2622. Transport of 2-Linoleoylglycerophosphoethanolamine, Vescicular
   2-Linoleoylglycerophosphoethanolamine [extracellular] → 2-Linoleoylglycerophosphoethanolamine [cytoplasm]

2623. Transport of 1-Arachidonoyl-Sn-Glycero-3-Phosphoethanolamine
   H2O [cytoplasm] + ATP [cytoplasm] + 1-Arachidonoyl-Sn-Glycero-3-Phosphoethanolamine [cytoplasm] → ADP [cytoplasm] + H+ [cytoplasm] + Orthophosphate [cytoplasm] + 1-Arachidonoyl-Sn-Glycero-3-Phosphoethanolamine [extracellular]
   Genes: Atp11a or Atp11c

2624. Transport of 1-Arachidonoyl-Sn-Glycero-3-Phosphoethanolamine, Vescicular
   1-Arachidonoyl-Sn-Glycero-3-Phosphoethanolamine [extracellular] → 1-Arachidonoyl-Sn-Glycero-3-Phosphoethanolamine [cytoplasm]

2625. Transport of 1-Dihomo-Linolenoylglycerophosphoethanolamine (20:3, Delta 8, 11, 14)
   H2O [cytoplasm] + ATP [cytoplasm] + 1-Dihomo-Linolenoylglycerophosphoethanolamine (20:3, Delta 8, 11, 14) [cytoplasm] → ADP [cytoplasm] + H+ [cytoplasm] + Orthophosphate [cytoplasm] + 1-Dihomo-Linolenoylglycerophosphoethanolamine (20:3, Delta 8, 11, 14) [extracellular]
   Genes: Atp11a or Atp11c

2626. Transport of 1-Dihomo-Linolenoylglycerophosphoethanolamine (20:3, Delta 8, 11, 14), Vescicular
   1-Dihomo-Linolenoylglycerophosphoethanolamine (20:3, Delta 8, 11, 14) [extracellular] → 1-Dihomo-Linolenoylglycerophosphoethanolamine (20:3, Delta 8, 11, 14) [cytoplasm]

2627. Transport of 1-Linoleoylglycerophosphoethanolamine (Delta 9, 12)
   H2O [cytoplasm] + ATP [cytoplasm] + 1-Linoleoylglycerophosphoethanolamine (Delta 9,12) [cytoplasm] → ADP [cytoplasm] + H+ [cytoplasm] + Orthophosphate [cytoplasm] + 1-Linoleoylglycerophosphoethanolamine (Delta 9,12) [extracellular]
   Genes: Atp11a or Atp11c

2628. Transport of 1-Linoleoylglycerophosphoethanolamine (Delta 9, 12), Vescicular
   1-Linoleoylglycerophosphoethanolamine (Delta 9,12) [extracellular] → 1-Linoleoylglycerophosphoethanolamine (Delta 9,12) [cytoplasm]

2629. Transport of 1-Palmitoylglycerophosphoethanolamine
   H2O [cytoplasm] + ATP [cytoplasm] + 1-Palmitoylglycerophosphoethanolamine [cytoplasm] → ADP [cytoplasm] + H+ [cytoplasm] + Orthophosphate [cytoplasm] + 1-Palmitoylglycerophosphoethanolamine [extracellular]
   Genes: Atp11a or Atp11c

2630. Transport of 1-Palmitoylglycerophosphoethanolamine, Vescicular
   1-Palmitoylglycerophosphoethanolamine [extracellular] → 1-Palmitoylglycerophosphoethanolamine [cytoplasm]

2631. Transport of 1-Oleoylglycerophosphoethanolamine (Delta 9)
   H2O [cytoplasm] + ATP [cytoplasm] + 1-Oleoylglycerophosphoethanolamine (Delta 9) [cytoplasm] → ADP [cytoplasm] + H+ [cytoplasm] + Orthophosphate [cytoplasm] + 1-Oleoylglycerophosphoethanolamine (Delta 9) [extracellular]
   Genes: Atp11a or Atp11c

2632. Transport of 1-Oleoylglycerophosphoethanolamine (Delta 9), Vescicular
   1-Oleoylglycerophosphoethanolamine (Delta 9) [extracellular] → 1-Oleoylglycerophosphoethanolamine (Delta 9) [cytoplasm]

2633. Transport of 1-Palmitoylglycerophosphocholine
   H2O [cytoplasm] + ATP [cytoplasm] + 1-Palmitoylglycerophosphocholine [cytoplasm] → ADP [cytoplasm] + H+ [cytoplasm] + Orthophosphate [cytoplasm] + 1-Palmitoylglycerophosphocholine [extracellular]
   Genes: Abcb4 or Abca1 or Atp8b1 or Atp8b2 or Atp10a

2634. Transport of 1-Palmitoylglycerophosphocholine, Vescicular
   1-Palmitoylglycerophosphocholine [extracellular] → 1-Palmitoylglycerophosphocholine [cytoplasm]

2635. Transport of 1-Stearoylglycerophosphoethanolamine
   H2O [cytoplasm] + ATP [cytoplasm] + 1-Stearoylglycerophosphoethanolamine [cytoplasm] → ADP [cytoplasm] + H+ [cytoplasm] + Orthophosphate [cytoplasm] + 1-Stearoylglycerophosphoethanolamine [extracellular]
   Genes: Atp11a or Atp11c

2636. Transport of 1-Stearoylglycerophosphoethanolamine, Vescicular
   1-Stearoylglycerophosphoethanolamine [extracellular] → 1-Stearoylglycerophosphoethanolamine [cytoplasm]

2637. Facilitated Diffusion via Aquaporin into Extracellular Space
   Methylammonium [cytoplasm] ⇌ Methylammonium [extracellular]
   Genes: Aqp8

2638. Transport via Proton Antiport (Ammonium Transporter Rh Type C Or Type B) into Extracellular Space
   H+ [cytoplasm] + Methylammonium [extracellular] ⇌ H+ [extracellular] + Methylammonium [cytoplasm]
   Genes: Rhbg or Rhcg

2639. Transport by Atb Binding Cassette Transporter ABCc2 into Extracellular Space
   H2O [cytoplasm] + ATP [cytoplasm] + Coproporphyrin I [cytoplasm] → ADP [cytoplasm] + H+ [cytoplasm] + Orthophosphate [cytoplasm] + Coproporphyrin I [extracellular]
   Genes: Abcc2

2640. Transport by OATP1B Carriers into Extracellular Space
   Bicarbonate [cytoplasm] + Coproporphyrin I [extracellular] → Bicarbonate [extracellular] + Coproporphyrin I [cytoplasm]
   Genes: Slco2b1 or Slco1b2

2641. Passive Diffusion into Extracellular Space
   Coproporphyrin I [cytoplasm] → Coproporphyrin I [extracellular]

2642. Transport by OATP1B Carriers into Extracellular Space
   Bicarbonate [cytoplasm] + Coproporphyrin Iii [extracellular] → Bicarbonate [extracellular] + Coproporphyrin Iii [cytoplasm]
   Genes: Slco2b1 or Slco1b2

2643. Transport by Atb Binding Cassette Transporter ABCc2 into Extracellular Space
   H2O [cytoplasm] + ATP [cytoplasm] + Coproporphyrin Iii [cytoplasm] → ADP [cytoplasm] + H+ [cytoplasm] + Orthophosphate [cytoplasm] + Coproporphyrin Iii [extracellular]
   Genes: Abcc2 or Abcb6

2644. Passive Diffusion into Extracellular Space
   Coproporphyrin Iii [cytoplasm] → Coproporphyrin Iii [extracellular]

2645. Uptake via Octn2 Transporter into Extracellular Space
   Sodium [extracellular] + Trans-Hexadec-2-Enoyl Carnitine [extracellular] → Sodium [cytoplasm] + Trans-Hexadec-2-Enoyl Carnitine [cytoplasm]
   Genes: Slc22a5 or Slc1a5

2646. Passive Diffusion into Extracellular Space
   Trans-Hexadec-2-Enoyl Carnitine [cytoplasm] ⇌ Trans-Hexadec-2-Enoyl Carnitine [extracellular]

2647. HMR 9581
   Guanidine [cytoplasm] ⇌ Guanidine [extracellular]
   Genes: Slc22a3 or Slc22a1

2648. HMR 9582
   H+ [extracellular] + Guanidine [extracellular] → H+ [cytoplasm] + Guanidine [cytoplasm]
   Genes: Slc47a1 or Slc47a2

2649. HMR 9583
   Metformin [cytoplasm] ⇌ Metformin [extracellular]
   Genes: Slc22a2 or Slc22a1

2650. HMR 9584
   H+ [extracellular] + Metformin [extracellular] → H+ [cytoplasm] + Metformin [cytoplasm]
   Genes: Slc47a1 or Slc47a2

2651. HMR 9612
   Sodium [extracellular] + Serotonin [extracellular] → Sodium [cytoplasm] + Serotonin [cytoplasm]

Boundary reactions, extracellular, both ways: 5Alpha-Cholest-7-En-3Beta-Ol.

Subsystem: Transport, extracellular